Organism: Rouxiella aceris. Proteins placed by automatic annotation (unreviewed entries).

Sub-pathway: (4-hydroxyphenyl)pyruvate from prephenate (NAD(+) route)
Step 1 of 1: prephenate dehydrogenase (EC 1.3.1.12); chorismate mutase (EC 5.4.99.5). Genes: tyrA (GW590_13625, A0A848MJM5)
  prephenate + NAD(+) = 3-(4-hydroxyphenyl)pyruvate + CO2 + NADH [RHEA:13869]
  chorismate = prephenate [RHEA:13897]

Pathway: L-tyrosine biosynthesis (amino-acid biosynthesis) in Rouxiella aceris.
